MapMan bin: Vesicle trafficking > post-Golgi trafficking > vesicle tethering > RAB-GTPase membrane association > RAB-GTPase geranylgeranyltransferase (RGT) complex > accessory subunit
Species: Physcomitrium patens
Database: MapMan bin assignment (PLAZA 5.0)
Identifier: 22.3.4.4.1.3
Parent bin: Vesicle trafficking > post-Golgi trafficking > vesicle tethering > RAB-GTPase membrane association > RAB-GTPase geranylgeranyltransferase (RGT) complex

Genes assigned to this bin (1):
- LOC112289906 (rab escort protein 1)
